Pathway: Selenocompound metabolism - Caldimonas thermodepolymerans
KEGG pathway sthm00450
Organism: Caldimonas thermodepolymerans (Prokaryotes > Bacteria > Betaproteobacteria > Caldimonas)
The steps and any description are KEGG's general ones. This genome's genes are matched to them by orthology.
Class: Metabolism > Metabolism of other amino acids

[Reactions]
Hydrogen selenide => Selenophosphoric acid. ATP + Hydrogen selenide + H2O <=> AMP + Selenophosphoric acid + Orthophosphate (R03595, EC 2.7.9.3). Catalysed by selenide, water dikinase: selD (IS481_12935).
L-Seryl-tRNA(Sec) + Selenophosphoric acid => L-Selenocysteinyl-tRNA(Sec). L-Seryl-tRNA(Sec) + Selenophosphoric acid <=> L-Selenocysteinyl-tRNA(Sec) + Orthophosphate (R08219, EC 2.9.1.1). Catalysed by L-seryl-tRNA(Ser) seleniumtransferase: IS481_03970.
Selenate => Adenylyl selenate. ATP + Selenate <=> Diphosphate + Adenylyl selenate (R04929, EC 2.7.7.4). Catalysed by sulfate adenylyltransferase subunit 1: IS481_07460; sulfate adenylyltransferase subunit 2: cysD (IS481_07465).
L-Selenocystathionine => Selenohomocysteine. L-Selenocystathionine + H2O <=> Selenohomocysteine + Ammonia + Pyruvate (R04941, EC 4.4.1.13). Catalysed by cysteine-S-conjugate beta-lyase: IS481_08370.
Selenohomocysteine => L-Selenomethionine. Selenohomocysteine + 5-Methyltetrahydropteroyltri-L-glutamate <=> L-Selenomethionine + Tetrahydropteroyltri-L-glutamate (R09365, EC 2.1.1.13, 2.1.1.14). Catalysed by 5-methyltetrahydrofolate--homocysteine methyltransferase: metH (IS481_16560), IS481_16575; 5-methyltetrahydropteroyltriglutamate--homocysteine methyltransferase: metE (IS481_00160).
L-Selenomethionine => Selenomethionyl-tRNA(Met). ATP + L-Selenomethionine + tRNA(Met) <=> AMP + Diphosphate + Selenomethionyl-tRNA(Met) (R04773, EC 6.1.1.10). Catalysed by methionyl-tRNA synthetase: metG (IS481_13915).
Selenite => Hydrogen selenide. Hydrogen selenide + 3 NADP+ + 3 H2O <=> Selenite + 3 NADPH + 5 H+ (R03596, EC 1.8.1.9). Catalysed by thioredoxin reductase (NADPH): trxB (IS481_13935), IS481_07445.
Methylselenic acid => Methaneselenol. 2 NADPH + 2 H+ + Methylselenic acid <=> 2 NADP+ + 2 H2O + Methaneselenol (R09372, EC 1.8.1.9). Catalysed by thioredoxin reductase (NADPH): trxB, IS481_07445.
